# Pathways of neurodegeneration - multiple diseases - Peromyscus leucopus (white-footed mouse) (part 1 of 2)
KEGG pathway pleu05022
Organism: Peromyscus leucopus (white-footed mouse) (Eukaryotes > Animals > Mammals > Rodents)
Derived from the reference map by orthology, which does not show that the pathway is active here.
Class: Human Diseases > Neurodegenerative disease

Interactions and regulation (reference wiring, genes placed by orthology)
* Protein binds Uba52 group (Uba52, Rps27a, Ubb, Ubc, 114703139 [RP-S27Ae]).
* Prnp inhibits the complex of Psma6 group (Psma6, Psma2, Psma4, Psma8, Psma7, Psma5, Psma1, Psma3, Psmb6, Psmb7, Psmb3, Psmb2, Psmb5, Psmb1, Psmb4, 114689420 [PSMA3]) + Psmc2 group (Psmc2, Psmc1, Psmc4, Psmc6, Psmc3, Psmc5, Psmd2, Psmd1, Psmd3, Psmd9, Psmd12, Psmd11, Psmd6, Psmd7, Psmd13, Psmd4, Psmd14, Psmd8, Adrm1, 114684579 [PSMC1], 114694740 [PSMC4], 114700704 [PSMC6]).
* Sod1 inhibits the complex of Psma6 group + Psmc2 group.
* Snca inhibits the complex of Psma6 group + Psmc2 group.
* Amyloid beta protein 40/Amyloid beta protein 42 inhibits the complex of Psma6 group + Psmc2 group.
* Htt inhibits the complex of Psma6 group + Psmc2 group.
* Tardbp indirectly activates Psma6 group.
* Amyloid beta protein 40/Amyloid beta protein 42 activates Chrm1 group (Chrm1, Chrm3, Chrm5, 114697493 [CHRM5]) and Grin1 group (Grin1, Grin2a, Grin2b, Grin2c, Grin2d).
* Amyloid beta protein 40/Amyloid beta protein 42 indirectly activates Grm5.
* Chrm1 group activates 114696911 [GNAQ].
* 114696911 [GNAQ] activates Plcb3 group (Plcb3, Plcb4, Plcb1, Plcb2, Plcg1).
* Plcb3 group activates Diacylglycerol and D-myo-Inositol 1,4,5-trisphosphate.
* Diacylglycerol activates Prkca/Prkcb/Prkcg.
* Prkca/Prkcb/Prkcg inhibits Trpc3.
* D-myo-Inositol 1,4,5-trisphosphate activates Itpr1/Itpr2/Itpr3.
* Grm5 activates 114696911 [GNAQ].
* Acetylcholine activates Chrm1 group.
* Sptbn2 inhibits Grm1 by phosphorylation.
* Grm1 activates 114696911 [GNAQ].
* Ube2l6/114682709 [UBE2L3] binds Uba52 group.
* Prnp indirectly activates Grin1 group.
* Psen1/Psen2 activates Itpr1/Itpr2/Itpr3 and Ryr1 group (Ryr1, Ryr2, Ryr3, 119087871 [RYR2], 119087872 [RYR2]).
* Vapb inhibits Atf6.
* Atf6 induces expression of Ddit3, Hspa5 and Xbp1.
* Uba1/Uba7 binds Uba52 group.
* L-Glutamate activates Grm5, Grin1 group and Gria1 group (Gria1, Gria2, Gria3, Gria4).
* Pdyn activates Grin1 group.
* Htt has lost its interaction with Dlg4.
* Dlg4 activates Grin1 group.
* Prkn activates Plcb3 group.
* Htt activates Itpr1/Itpr2/Itpr3.
* Atxn2/Atxn2l/Atxn3 activates Itpr1/Itpr2/Itpr3.
* Calcium cation activates Calm3 group (Calm3, Calml4, Calm1, Calml6, Calml3, Calm2, 114708768 [CALM]).
* Calm3 group activates Ppp3ca group (Ppp3ca, Ppp3cc, Ppp3cb, Ppp3r2, Ppp3r1, 114698806 [PPP3C]).
* Ppp3ca group activates Bad by dephosphorylation.
* Bad indirectly activates 114689745 [CYC] group (114689745 [CYC], 114693819 [CYC], 114695408 [CYC], 114697928 [CYC], 114700813 [CYC], 114703574 [CYC], 114709020 [CYC], 114710287 [CYC]).
* 114689745 [CYC] group activates Casp9.
* Casp9 activates Casp3.
* Sod1 inhibits Hspa5.
* Hspa5 inhibits Atf6, Ern1 and Eif2ak3.
* Ern1 activates Xbp1 and Traf2.
* Traf2 activates 114686852 [CASP12].
* Xbp1 induces expression of Ddit3.
* Eif2ak3 activates Eif2s1.
* Eif2s1 activates Atf4/114687991 [ATF4].
* Atf4/114687991 [ATF4] induces expression of Ddit3.
* Snca inhibits Hspa5.
* Amyloid beta protein 40/Amyloid beta protein 42 activates Cacna1b group (Cacna1b, Cacna1c, Cacna1d, Cacna1f, Cacna1s) and Chrna7.
* Prnp inhibits Cacna1b group.
* Htt inhibits Stx1a.
* Stx1a inhibits Cacna1b group.
* Prnp inhibits Hspa5.
* Htt activates Map3k10.
* Map3k10 activates Map2k7 by phosphorylation.
* Map2k7 activates Mapk9/Mapk10/Mapk8 by phosphorylation.
* Rotenone inhibits ND1 group (ND1, ND2, ND3, ND4, ND4L, ND5, ND6, Ndufv1, Ndufv2, Ndufv3, Ndufa1, Ndufa2, Ndufa3, Coxfa4l2, Coxfa4, Ndufa5, Ndufa6, Ndufa7, Ndufa8, Ndufa9, Ndufa10, Ndufab1, Ndufa11, Ndufa12, Ndufa13, Ndufb1, Ndufb2, Ndufb3, Ndufb4, Ndufb5, Ndufb6, Ndufb7, Ndufb8, Ndufb9, Ndufb10, Ndufb11, Ndufs1, Ndufs2, Ndufs3, Ndufs4, Ndufs5, Ndufs6, Ndufs7, Ndufs8, Ndufc1, Ndufc2, 114703694 [NDUFV3], 114702631 [NDUFA1], 114704425 [NDUFB1], 114699830 [NDUFS4], 114708599 [NDUFS8], 114685872 [NDUFC1]).
* 1-Methyl-4-phenylpyridinium inhibits ND1 group.
* Pink1 inhibits ND1 group.
* Snca inhibits ND1 group.
* Fadd activates Casp8.
* Casp8 activates Bid.
* Bid activates Bax and Bak1.
* Tardbp inhibits ND1 group.
* Lrrk2 indirectly activates 114689745 [CYC] group.
* Htt has lost its interaction with the complex of Hip1 + Ift57 + Casp8.
* The complex of Hip1 + Ift57 + Casp8 activates Casp3.
* 114686852 [CASP12] activates Casp3.
* Maneb inhibits CYTB group (CYTB, 114701092 [UQCRFS1], 114701855 [UQCRFS1], 114694169 [CYC1], 114705194 [QCR1], 114692176 [QCR2], 114706860 [QCR6], 114689804 [QCR7], 114697038 [QCR7], 114701979 [QCR7], 114705971 [QCR7], 114709796 [QCR7], 114710174 [QCR7], 114681926 [QCR8], 114694100 [QCR9], 114686525 [QCR10]).
* Sod1 inhibits Vdac1/114691928 [VDAC1] and Tomm40l/Tomm40.
* Sod1 indirectly activates Superoxide/Hydrogen peroxide.
* Amyloid beta protein 40/Amyloid beta protein 42 inhibits COX3 group (COX3, COX1, COX2, Cox7a2l, 114700949 [COX4], 114705570 [COX4], 114690344 [COX5A], 114690973 [COX5A], 114690777 [COX5B], 114681332 [COX6A], 114693920 [COX6A], 114704407 [COX6A], 114681644 [COX6B], 114687713 [COX6B], 114694673 [COX6C], 114703635 [COX6C], 114704190 [COX6C], 114708619 [COX6C], 114681638 [COX7A], 114700271 [COX7A], 114689841 [COX7B], 114690723 [COX7B], 114694791 [COX7B], 114704883 [COX7B], 114708408 [COX7C], 119088668 [COX7C], 114680703 [COX8], 114693469 [COX8], 114706046 [COX8]).
* Htt inhibits Sdha group (Sdha, Sdhb, Sdhc, Sdhd, 114681741 [SDHD]) and CYTB group.
* Bcl2 inhibits Vdac1/114691928 [VDAC1].
* Htra2 inhibits 114689745 [CYC] group.
* Trap1 inhibits 114689745 [CYC] group.
* Apaf1 activates Casp9.
* Pink1 has lost its interaction with Prkn.
* Prkn has lost its interaction with Mfn1/Mfn2.
* Amyloid beta protein 40/Amyloid beta protein 42 activates Ppid.
* Amyloid beta protein 40/Amyloid beta protein 42 inhibits Hsd17b10/114683399 [HSD17B10].
* Hsd17b10/114683399 [HSD17B10] activates Vdac1 group (Vdac1, Slc25a4, Slc25a5, Slc25a31, Ppif, Vdac2, Vdac3, 114691928 [VDAC1], 114694445 [SLC25A4S], 114711016 [SLC25A4S]).
* Vdac1 group indirectly activates 114689745 [CYC] group.
* Ppid activates Vdac1 group.
* Park7 has lost its interaction with Bcl2l1.
* Bcl2l1 has lost its interaction with Bax.
* Bax indirectly activates 114689745 [CYC] group.
* Prkn has lost its interaction with Bax.
* Tnf activates Tnfrsf1a/Tnfrsf1b.
* Tnfrsf1a/Tnfrsf1b activates Daxx.
* Map2k3 activates Mapk12 group (Mapk12, Mapk11, Mapk13, Mapk14) by phosphorylation.
* Optn has lost its interaction with Map1lc3b/Map1lc3a/114704185 [MAP1LC].
* Map2k6 activates Mapk12 group by phosphorylation.
* Nefl inhibits Kif5b group (Kif5b, Kif5c, Kif5a, Klc1, Klc4, Klc2, Klc3).
* The complex of Tbk1 + Tank activates Smcr8 by phosphorylation.
* The complex of Tbk1 + Tank has lost its interaction with Sqstm1.
* Sqstm1 has lost its interaction with Map1lc3b/Map1lc3a/114704185 [MAP1LC].
* Rab1a has lost its interaction with C9orf72.
* C9orf72 has lost its interaction with the complex of Ulk1/Ulk2 + Atg13 + Atg101.
* The complex of Ulk1/Ulk2 + Atg13 + Atg101 activates the complex of Becn1/Becn2 + Pik3r4 by phosphorylation.
* Ambra1 activates Becn1/Becn2 by phosphorylation.
* Htt inhibits Becn1/Becn2.
* Atxn3 has lost its interaction with Becn1/Becn2.
* Als2 has lost its interaction with Rab5a.
* Als2 binds Rac1.
* Psen1 activates Gsk3b.
* Gsk3b inhibits Kif5b group by phosphorylation.
* Nefm inhibits Kif5b group.
* Nefh inhibits Kif5b group.
* Mtor inhibits Ulk1/Ulk2.
* Atg101 activates 114684038 [RB1CC1]/114708034 [RB1CC1] by phosphorylation.
* The complex of Becn1/Becn2 + Pik3r4 + Nrbf2/114685169 [NRBF2] + Pik3c3 + Atg14 activates 1-Phosphatidyl-1D-myo-inositol 3-phosphate.
* 1-Phosphatidyl-1D-myo-inositol 3-phosphate activates Wipi1/Wipi2 and Zfyve1.
* Atg2a/Atg2b binds Wipi1/Wipi2.
* Calcium cation activates Ppp3ca group and Capn1/Capn2.
* Capn1/Capn2 activates Cdk5r1.
* Ppp3ca group activates Gsk3b.
* Gsk3b activates Mapt by phosphorylation.
* Mapt inhibits Tuba8 group (Tuba8, Tuba1b, Tubal3, Tuba4a, 114686266 [TUBA], 114708475 [TUBA], 114708557 [TUBA], 114708577 [TUBA], 114708793 [TUBA]) and Tubb1 group (Tubb1, Tubb6, Tubb, Tubb4a, Tubb4b, Tubb2b, 114700935 [TUBB], 114701310 [TUBB], 114703739 [TUBB]).
* Calm3 group activates Camk2d group (Camk2d, Camk2b, Camk2g, Camk2a).
* Camk2d group activates Mapt by phosphorylation.
* Cdk5r1 activates Mapt by phosphorylation.
* Prnp activates Gsk3b and Csnk2a2 group (Csnk2a2, Csnk2a1, Csnk2b, 114707943 [CSNK2A]).
* Csnk2a2 group inhibits Kif5b group by phosphorylation.
* Htt activates Mapk9/Mapk10/Mapk8.
* Mapk9/Mapk10/Mapk8 inhibits Kif5b group by phosphorylation.
* Fzd7 group (Fzd7, Fzd1, Fzd2, Fzd3, Fzd4, Fzd8, Fzd5, Fzd6, Fzd9, Fzd10) activates Dvl3/Dvl2/Dvl1.
* Dvl3/Dvl2/Dvl1 inhibits Gsk3b.
* Gsk3b inhibits Ctnnb1 by phosphorylation.
* Cdk5 activates Mapt by phosphorylation.
* Sod1 inhibits Dnah6 group (Dnah6, Dnah14, Dnah3, Dnah5, Dnah2, Dnah9, Dnah11, Dnah12, Dnah8, Dnah7, Dnah10, Dnah1, Dnah17, Dnali1, Dnai1, Dnai2, Dnal1, Dnal4, 114690497 [DNAI2]).
* Amyloid beta protein 40/Amyloid beta protein 42 activates Ager.
* Amyloid beta protein 40/Amyloid beta protein 42 indirectly activates Dkk2/Dkk4/Dkk1.
* Dkk2/Dkk4/Dkk1 inhibits Wnt1 group (Wnt1, Wnt2, Wnt2b, Wnt3a, Wnt3, Wnt4, Wnt5b, Wnt5a, Wnt6, Wnt7a, Wnt7b, Wnt8a, Wnt8b, Wnt9a, Wnt9b, Wnt10b, Wnt10a, Wnt11, Wnt16).
* Wnt1 group activates the complex of Lrp5/Lrp6 + Fzd7 group.
* Ager activates Hras group (Hras, Kras, Nras, 114685127 [HRAS], 114688488 [HRAS], 114693493 [HRAS], 114696553 [HRAS]) and Nox1/Cybb/Nox4.
* Nox1/Cybb/Nox4 activates Superoxide.
* Superoxide activates Rela/Nfkb1.
* Rela/Nfkb1 induces expression of Nos2, Ptgs2, Tnf, Il6, Il1a/Il1b and Csf1.
* Hras group activates Araf/Braf/Raf1.
* Araf/Braf/Raf1 activates Map2k1/Map2k2 by phosphorylation.
* Map2k1/Map2k2 activates Mapk1/Mapk3/114710523 [ERK] by phosphorylation.
* [Protein]-N(epsilon)-(carboxymethyl)lysine/[Protein]-N(epsilon)-(carboxyethyl)lysine/[Protein]-pyrraline activates Ager.

Genes
* Wnt2 (114694717): protein Wnt-2 [K00182]
* Wnt2b (114707263): protein Wnt-2b [K00182]
* Sdha (114696086): succinate dehydrogenase [ubiquinone] flavoprotein subunit, mitochondrial [K00234; EC 1.3.5.1]
* Sdhb (114700886): succinate dehydrogenase [ubiquinone] iron-sulfur subunit, mitochondrial [K00235; EC 1.3.5.1]
* Sdhc (114685415): succinate dehydrogenase cytochrome b560 subunit, mitochondrial [K00236]
* 114681741: succinate dehydrogenase (ubiquinone) membrane anchor subunit [K00237]
* Sdhd (114690246): succinate dehydrogenase [ubiquinone] cytochrome b small subunit, mitochondrial [K00237]
* Wnt3a (114682971): protein Wnt-3a [K00312]
* Wnt3 (114702271): proto-oncogene Wnt-3 [K00312]
* Wnt4 (114697207): protein Wnt-4 [K00408]
* 114701092: ubiquinol-cytochrome c reductase iron-sulfur subunit [K00411; EC 7.1.1.8]
* 114701855: ubiquinol-cytochrome c reductase iron-sulfur subunit [K00411; EC 7.1.1.8]
* CYTB (36275561): cytochrome b [K00412]
* 114694169: ubiquinol-cytochrome c reductase cytochrome c1 subunit [K00413]
* 114705194: ubiquinol-cytochrome c reductase core subunit 1 [K00414]
* 114692176: ubiquinol-cytochrome c reductase core subunit 2 [K00415]
* 114706860: ubiquinol-cytochrome c reductase subunit 6 [K00416]
* 114689804: ubiquinol-cytochrome c reductase subunit 7 [K00417]
* 114697038: ubiquinol-cytochrome c reductase subunit 7 [K00417]
* 114701979: ubiquinol-cytochrome c reductase subunit 7 [K00417]
* 114705971: ubiquinol-cytochrome c reductase subunit 7 [K00417]
* 114709796: ubiquinol-cytochrome c reductase subunit 7 [K00417]
* 114710174: ubiquinol-cytochrome c reductase subunit 7 [K00417]
* 114681926: ubiquinol-cytochrome c reductase subunit 8 [K00418]
* 114694100: ubiquinol-cytochrome c reductase subunit 9 [K00419]
* 114686525: ubiquinol-cytochrome c reductase subunit 10 [K00420]
* Gpx2 (114697753): glutathione peroxidase [K00432; EC 1.11.1.9]
* Gpx6 (114699941): glutathione peroxidase [K00432; EC 1.11.1.9]
* Gpx3 (114700404): glutathione peroxidase [K00432; EC 1.11.1.9]
* Gpx5 (114701594): glutathione peroxidase [K00432; EC 1.11.1.9]
* Gpx8 (114703659): glutathione peroxidase [K00432; EC 1.11.1.9]
* Gpx1 (114705215): glutathione peroxidase [K00432; EC 1.11.1.9]
* Gpx7 (114706252): glutathione peroxidase [K00432; EC 1.11.1.9]
* Wnt5b (114700757): protein Wnt-5b [K00444]
* Wnt5a (114702120): protein Wnt-5a isoform X1 [K00444]
* Wnt6 (114709311): protein Wnt-6 [K00445]
* Wnt7a (114681319): protein Wnt-7a [K00572]
* Wnt7b (114699199): protein Wnt-7b isoform X1 [K00572]
* Wnt8a (114705144): protein Wnt-8a [K00714]
* Wnt8b (114708149): protein Wnt-8b [K00714]
* Pik3c3 (114691662): phosphatidylinositol 3-kinase catalytic subunit type 3 [K00914; EC 2.7.1.137]
* Wnt9a (114683006): protein Wnt-9a [K01064]
* Wnt9b (114702202): protein Wnt-9b [K01064]
* Plcg1 (114692579): 1-phosphatidylinositol 4,5-bisphosphate phosphodiesterase gamma-1 [K01116; EC 3.1.4.11]
* Wnt10b (114708546): protein Wnt-10b [K01357]
* Wnt10a (114709307): LOW QUALITY PROTEIN: protein Wnt-10a [K01357]
* Capn1 (114682091): LOW QUALITY PROTEIN: calpain-1 catalytic subunit [K01367; EC 3.4.22.52]
* Wnt11 (114698691): protein Wnt-11 isoform X1 [K01384]
* Wnt16 (114695609): protein Wnt-16 [K01558]
* Apaf1 (114700550): apoptotic protease-activating factor 1 isoform X1 [K02084]
* Apc2 (114684081): LOW QUALITY PROTEIN: adenomatous polyposis coli protein 2 [K02085]
* Apc (114705120): adenomatous polyposis coli protein isoform X1 [K02085]
* Cdk5 (114700086): cyclin-dependent-like kinase 5 [K02090; EC 2.7.11.22]
* Ctnnb1 (114681270): catenin beta-1 isoform X1 [K02105]
* ATP8 (36275555): ATP synthase F0 subunit 8 [K02125]
* ATP6 (36275531): ATP synthase F0 subunit 6 [K02126]
* Atp5pb (114707249): ATP synthase F(0) complex subunit B1, mitochondrial [K02127]
* 114707771: F-type H+-transporting ATPase subunit b [K02127]
* Atp5mc1 (114692923): ATP synthase F(0) complex subunit C1, mitochondrial [K02128]
* Atp5mc2 (114696614): ATP synthase F(0) complex subunit C2, mitochondrial [K02128]
* Atp5mc3 (114700826): ATP synthase F(0) complex subunit C3, mitochondrial [K02128]
* 114701507: F-type H+-transporting ATPase subunit c [K02128]
* Atp5pf (114697686): ATP synthase-coupling factor 6, mitochondrial [K02131]
* Atp5f1a (114694895): ATP synthase subunit alpha, mitochondrial [K02132]
* Atp5f1b (114686928): ATP synthase subunit beta, mitochondrial [K02133; EC 7.1.2.2]
* Atp5f1d (114684126): ATP synthase subunit delta, mitochondrial [K02134]
* Atp5f1e (114682022): ATP synthase subunit epsilon, mitochondrial [K02135]
* 114683045: F-type H+-transporting ATPase subunit epsilon [K02135]
* Atp5f1c (114708306): ATP synthase subunit gamma, mitochondrial isoform X1 [K02136]
* Atp5po (114698423): ATP synthase subunit O, mitochondrial [K02137]
* Atp5pd (114707050): ATP synthase subunit d, mitochondrial [K02138]
* 114710215: F-type H+-transporting ATPase subunit d [K02138]
* Axin1 (114709466): axin-1 isoform X1 [K02157]
* Bad (114680676): bcl2-associated agonist of cell death isoform X1 [K02158]
* Bax (114684640): apoptosis regulator BAX isoform X1 [K02159]
* Bcl2 (114702810): apoptosis regulator Bcl-2 [K02161]
* Dkk2 (114682891): dickkopf-related protein 2 [K02165]
* Dkk4 (114705751): dickkopf-related protein 4 [K02165]
* Dkk1 (114710919): dickkopf-related protein 1 [K02165]
* Calm3 (114681418): calmodulin-3 [K02183]
* Calml4 (114691640): calmodulin-like protein 4 isoform X2 [K02183]
* Calm1 (114705020): calmodulin-1 [K02183]
* Calml6 (114708260): LOW QUALITY PROTEIN: calmodulin-like protein 6 [K02183]
* 114708768: calmodulin-4-like [K02183]
* Calml3 (114708779): calmodulin-like protein 3 [K02183]
* Calm2 (114709209): calmodulin-2 [K02183]
* Casp3 (114693817): caspase-3 isoform X1 [K02187; EC 3.4.22.56]
* Fzd2 (114702239): frizzled-2 [K02235]
* COX1 (36275552): cytochrome c oxidase subunit I [K02256; EC 7.1.1.9]
* COX2 (36275554): cytochrome c oxidase subunit II [K02261]
* COX3 (36275532): cytochrome c oxidase subunit III [K02262]
* 114700949: cytochrome c oxidase subunit 4 [K02263]
* 114705570: cytochrome c oxidase subunit 4 [K02263]
* 114690344: cytochrome c oxidase subunit 5a [K02264]
* 114690973: cytochrome c oxidase subunit 5a [K02264]
* 114690777: cytochrome c oxidase subunit 5b [K02265]
* 114681332: cytochrome c oxidase subunit 6a [K02266]
* 114693920: cytochrome c oxidase subunit 6a [K02266]
* 114704407: cytochrome c oxidase subunit 6a [K02266]
* 114681644: cytochrome c oxidase subunit 6b [K02267]
* 114687713: cytochrome c oxidase subunit 6b [K02267]
* 114694673: cytochrome c oxidase subunit 6c [K02268]
* 114703635: cytochrome c oxidase subunit 6c [K02268]
* 114704190: cytochrome c oxidase subunit 6c [K02268]
* 114708619: cytochrome c oxidase subunit 6c [K02268]
* 114681638: cytochrome c oxidase subunit 7a [K02270]
* 114700271: cytochrome c oxidase subunit 7a [K02270]
* Cox7a2l (114708910): cytochrome c oxidase subunit 7a [K02270]
* 114689841: cytochrome c oxidase subunit 7b [K02271]
* 114690723: cytochrome c oxidase subunit 7b [K02271]
* 114694791: cytochrome c oxidase subunit 7b [K02271]
* 114704883: cytochrome c oxidase subunit 7b [K02271]
* 114708408: cytochrome c oxidase subunit 7c [K02272]
* 119088668: cytochrome c oxidase subunit 7c [K02272]
* 114680703: cytochrome c oxidase subunit 8 [K02273]
* 114693469: cytochrome c oxidase subunit 8 [K02273]
* 114706046: cytochrome c oxidase subunit 8 [K02273]
* Daxx (114706145): death domain-associated protein 6 isoform X1 [K02308]
* Fzd3 (114707293): frizzled-3 isoform X1 [K02329]
* Dvl3 (114683308): segment polarity protein dishevelled homolog DVL-3 isoform X1 [K02353]
* Dvl2 (114693209): LOW QUALITY PROTEIN: segment polarity protein dishevelled homolog DVL-2 [K02353]
* Dvl1 (114708251): segment polarity protein dishevelled homolog DVL-1 isoform X1 [K02353]
* Fzd4 (114710708): frizzled-4 [K02354]
* Fadd (114694438): FAS-associated death domain protein [K02373]
* Fzd8 (114695763): frizzled-8 [K02375]
* Fzd5 (114705069): frizzled-5 [K02375]
* Fzd6 (114699911): frizzled-6 [K02376]
* Fzd7 (114685753): frizzled-7 [K02432]
* Fzd1 (114687963): frizzled-1 [K02432]
* Nfkb1 (114683205): nuclear factor NF-kappa-B p105 subunit [K02580]
* Prkca (114690439): protein kinase C alpha type [K02677; EC 2.7.11.13]
* Psma1 (114697603): proteasome subunit alpha type-1 [K02725; EC 3.4.25.1]
* Psma2 (114685345): proteasome subunit alpha type-2 [K02726; EC 3.4.25.1]
* Psma3 (114684041): proteasome subunit alpha type-3 [K02727; EC 3.4.25.1]
* 114689420: 20S proteasome subunit alpha 7 [K02727; EC 3.4.25.1]
* Psma4 (114690300): proteasome subunit alpha type-4 [K02728; EC 3.4.25.1]
* Psma5 (114699980): proteasome subunit alpha type-5 [K02729; EC 3.4.25.1]
* Psma6 (114693377): proteasome subunit alpha type-6 isoform X1 [K02730; EC 3.4.25.1]
* Psma8 (114686643): LOW QUALITY PROTEIN: proteasome subunit alpha-type 8 [K02731; EC 3.4.25.1]
* Psma7 (114704212): proteasome subunit alpha type-7 [K02731; EC 3.4.25.1]
* Psmb1 (114691328): proteasome subunit beta type-1 [K02732; EC 3.4.25.1]
* Psmb2 (114704267): proteasome subunit beta type-2 isoform X1 [K02734; EC 3.4.25.1]
* Psmb3 (114692965): proteasome subunit beta type-3 [K02735; EC 3.4.25.1]
* Psmb4 (114683237): proteasome subunit beta type-4 [K02736; EC 3.4.25.1]
* Psmb5 (114708722): proteasome subunit beta type-5 [K02737; EC 3.4.25.1]
* Psmb6 (114687555): proteasome subunit beta type-6 [K02738; EC 3.4.25.1]
* Psmb7 (114682782): proteasome subunit beta type-7 [K02739; EC 3.4.25.1]
* 114685127: GTPase HRas-like [K02833]
* 114688488: GTPase HRas-like [K02833]
* 114693493: GTPase HRas-like [K02833]
* Hras (114693595): GTPase HRas isoform X1 [K02833]
* 114696553: GTPase HRas-like [K02833]
* Fzd9 (114686016): frizzled-9 [K02842]
* Fzd10 (114693690): frizzled-10 [K02842]
* Uba52 (114682888): ubiquitin-60S ribosomal protein L40 [K02927]
* 114703139: ubiquitin-like [K02977]
* Rps27a (114708319): ubiquitin-40S ribosomal protein S27a [K02977]
* Psmd2 (114683312): 26S proteasome non-ATPase regulatory subunit 2 [K03028]
* Psmd4 (114683197): 26S proteasome non-ATPase regulatory subunit 4 isoform X1 [K03029]
* Psmd14 (114691595): 26S proteasome non-ATPase regulatory subunit 14 [K03030]
* Psmd8 (114684987): 26S proteasome non-ATPase regulatory subunit 8 isoform X1 [K03031]
* Psmd1 (114697868): 26S proteasome non-ATPase regulatory subunit 1 [K03032]
* Psmd3 (114706920): 26S proteasome non-ATPase regulatory subunit 3 [K03033]
* Psmd12 (114690433): 26S proteasome non-ATPase regulatory subunit 12 [K03035]
* Psmd11 (114691544): 26S proteasome non-ATPase regulatory subunit 11 [K03036]
* Psmd6 (114710373): 26S proteasome non-ATPase regulatory subunit 6 [K03037]
* Psmd7 (114706728): 26S proteasome non-ATPase regulatory subunit 7 [K03038]
* Psmd13 (114693426): 26S proteasome non-ATPase regulatory subunit 13 [K03039]
* Psmc2 (114707978): 26S proteasome regulatory subunit 7 [K03061]
* 114684579: 26S proteasome regulatory subunit T2 [K03062]
* Psmc1 (114705017): 26S proteasome regulatory subunit 4 [K03062]
* Psmc4 (114681547): 26S proteasome regulatory subunit 6B [K03063]
* 114694740: 26S proteasome regulatory subunit T3 [K03063]
* Psmc6 (114696051): 26S proteasome regulatory subunit 10B [K03064]
* 114700704: 26S proteasome regulatory subunit T4 [K03064]
* Psmc3 (114699678): 26S proteasome regulatory subunit 6A [K03065]
* Psmc5 (114690413): 26S proteasome regulatory subunit 8 [K03066]
* Lrp5 (114694590): low-density lipoprotein receptor-related protein 5 isoform X1 [K03068]
* Lrp6 (114710353): low-density lipoprotein receptor-related protein 6 isoform X1 [K03068]
* 114706884: frequently rearranged in advanced T-cell lymphomas 1 [K03069]
* Gsk3b (114701479): glycogen synthase kinase-3 beta isoform X1 [K03083; EC 2.7.11.26]
* 114706894: frequently rearranged in advanced T-cell lymphomas 2 [K03096]
* Csnk2a2 (114694482): casein kinase II subunit alpha' isoform X1 [K03097; EC 2.7.11.1]
* Csnk2a1 (114705599): LOW QUALITY PROTEIN: casein kinase II subunit alpha [K03097; EC 2.7.11.1]
* 114707943: casein kinase II subunit alpha [K03097; EC 2.7.11.1]
* Csnk2b (114705884): casein kinase II subunit beta isoform X1 [K03115]
* Tnf (114705817): tumor necrosis factor [K03156]
* Tnfrsf1a (114708799): LOW QUALITY PROTEIN: tumor necrosis factor receptor superfamily member 1A [K03158]
* Traf2 (114692795): TNF receptor-associated factor 2 isoform X1 [K03173; EC 2.3.2.27]
* Uba1 (114703842): ubiquitin-like modifier-activating enzyme 1 [K03178; EC 6.2.1.45]
* Wnt1 (114708572): proto-oncogene Wnt-1 [K03209]
* Eif2s1 (114697766): eukaryotic translation initiation factor 2 subunit 1 [K03237]
* Cat (114699005): catalase [K03781; EC 1.11.1.6]
* Capn2 (114684418): calpain-2 catalytic subunit [K03853; EC 3.4.22.53]
* ND1 (36275544): NADH dehydrogenase subunit 1 [K03878; EC 7.1.1.2]
* ND2 (36275547): NADH dehydrogenase subunit 2 [K03879; EC 7.1.1.2]
* ND3 (36275556): NADH dehydrogenase subunit 3 [K03880; EC 7.1.1.2]
* ND4 (36275535): NADH dehydrogenase subunit 4 [K03881; EC 7.1.1.2]
* ND4L (36275557): NADH dehydrogenase subunit 4L [K03882; EC 7.1.1.2]
* ND5 (36275560): NADH dehydrogenase subunit 5 [K03883; EC 7.1.1.2]
* ND6 (36275537): NADH dehydrogenase subunit 6 [K03884; EC 7.1.1.2]
* Ndufs1 (114708203): NADH-ubiquinone oxidoreductase 75 kDa subunit, mitochondrial [K03934; EC 7.1.1.2]
* Ndufs2 (114685431): NADH dehydrogenase [ubiquinone] iron-sulfur protein 2, mitochondrial [K03935; EC 7.1.1.2]
* Ndufs3 (114699672): NADH dehydrogenase [ubiquinone] iron-sulfur protein 3, mitochondrial [K03936; EC 7.1.1.2]
* 114699830: NADH dehydrogenase (ubiquinone) Fe-S protein 4 [K03937]
* Ndufs4 (114703705): NADH dehydrogenase [ubiquinone] iron-sulfur protein 4, mitochondrial isoform X1 [K03937]
* Ndufs5 (114681169): NADH dehydrogenase [ubiquinone] iron-sulfur protein 5 [K03938]
* Ndufs6 (114696107): LOW QUALITY PROTEIN: NADH dehydrogenase [ubiquinone] iron-sulfur protein 6, mitochondrial [K03939]
* Ndufs7 (114684114): NADH dehydrogenase [ubiquinone] iron-sulfur protein 7, mitochondrial [K03940; EC 7.1.1.2]
* Ndufs8 (114694672): NADH dehydrogenase [ubiquinone] iron-sulfur protein 8, mitochondrial [K03941; EC 7.1.1.2]
